Coenzyme A biosynthesis in Marinomonas profundi

Class: Cofactor biosynthesis. Proteins placed by automatic annotation (unreviewed entries).

Sub-pathway: CoA from (R)-pantothenate
Step 1 of 5: pantothenate kinase (EC 2.7.1.33). Genes: coaX (HGG82_13625, A0A847R9B3)
  (R)-pantothenate + ATP = (R)-4'-phosphopantothenate + ADP + H(+) [RHEA:16373]
Step 3 of 5: phosphopantothenoylcysteine decarboxylase (EC 4.1.1.36); phosphopantothenate--cysteine ligase (CTP) (EC 6.3.2.5). Genes: coaBC (HGG82_07275, A0A847R5T4)
  N-[(R)-4-phosphopantothenoyl]-L-cysteine + H(+) = (R)-4'-phosphopantetheine + CO2 [RHEA:16793]
  (R)-4'-phosphopantothenate + L-cysteine + CTP = N-[(R)-4-phosphopantothenoyl]-L-cysteine + CMP + diphosphate + H(+) [RHEA:19397]
Step 4 of 5: pantetheine-phosphate adenylyltransferase (EC 2.7.7.3). Genes: coaD (HGG82_06980, A0A847RAV8)
  (R)-4'-phosphopantetheine + ATP + H(+) = 3'-dephospho-CoA + diphosphate [RHEA:19801]
Step 5 of 5: dephospho-CoA kinase (EC 2.7.1.24). Genes: coaE (HGG82_14570, A0A847QXZ9)
  3'-dephospho-CoA + ATP = ADP + CoA + H(+) [RHEA:18245]
